# Protein biosynthesis > ribosome biogenesis > large ribosomal subunit (LSU) > LSU processome > pre-60S ribosomal subunit nuclear assembly > assembly factor (RPF1)

Organism: Sequoiadendron giganteum
Source: MapMan bin assignment (PLAZA 5.0)

Genes assigned to this bin (1):
- SEGI_13893

Identifier: 17.1.2.2.1.4
Parent bin: Protein biosynthesis > ribosome biogenesis > large ribosomal subunit (LSU) > LSU processome > pre-60S ribosomal subunit nuclear assembly
